# Chromatin organisation > DNA methylation > ROS1-mediated DNA demethylation > regulatory factor (MEM1)

Organism: Oryza alta
Source: MapMan bin assignment (PLAZA 5.0)

Genes assigned to this bin (2):
- GWHGAZTO003731
- GWHGAZTO056101

Identifier: 12.5.3.3
Parent bin: Chromatin organisation > DNA methylation > ROS1-mediated DNA demethylation
